Wybutosine-tRNA(Phe) biosynthesis in Lanius ludovicianus

Class: tRNA modification. Proteins placed by automatic annotation (unreviewed entries).

Member: tRNA 4-demethylwyosine synthase (AdoMet-dependent) (EC 4.1.3.44). Genes: Tyw1 (LANLUD_R03694, A0A7K5RGX1)
  N(1)-methylguanosine(37) in tRNA(Phe) + pyruvate + S-adenosyl-L-methionine = 4-demethylwyosine(37) in tRNA(Phe) + 5'-deoxyadenosine + L-methionine + CO2 + H2O [RHEA:36347]
Member: tRNA(Phe) 7-[(3-amino-3-carboxypropyl)-4-demethylwyosine(37)-N(4)]-methyltransferase (EC 2.1.1.282). Genes: Tyw3 (LANLUD_R14084, A0A7K5RS56)
  4-demethyl-7-[(3S)-3-amino-3-carboxypropyl]wyosine(37) in tRNA(Phe) + S-adenosyl-L-methionine = 7-[(3S)-3-amino-3-carboxypropyl]wyosine(37) in tRNA(Phe) + S-adenosyl-L-homocysteine + H(+) [RHEA:36635]
